Transport, extracellular in Rickettsia amblyommatis Ac37
Subsystem of EMBL GEMs Rickettsia amblyommatis Ac37, a genome-scale metabolic model of Rickettsia amblyommatis Ac37. It holds 29 reactions and 9 genes.
The model file names no subsystems; reactions are grouped by the subsystem or pathway that their identifiers have in BiGG, VMH, KEGG or MetaCyc, so a group may be only a fragment of its pathway.

- Acetoacetate [extracellular space] + H+ [extracellular space] <=> Acetoacetate [cytosol] + H+ [cytosol]. Acetoacetate transport via proton symport, no gene assigned.
- Acetaldehyde [extracellular space] <=> Acetaldehyde [cytosol]. Acetaldehyde reversible transport, spontaneous (no gene).
- N-Acetylneuraminate [extracellular space] + H+ [extracellular space] => N-Acetylneuraminate [cytosol] + H+ [cytosol]. N-acetylneuraminate proton symport, encoded by WP_053350861.1.
- 2-Oxoglutarate [extracellular space] + H+ [extracellular space] <=> 2-Oxoglutarate [cytosol] + H+ [cytosol]. 2 oxoglutarate reversible transport via symport, encoded by WP_014392667.1.
- D Arabinose [extracellular space] <=> D Arabinose [cytosol]. D arabinose reversible transport, no gene assigned.
- L-Arginine [extracellular space] + H+ [extracellular space] => L-Arginine [cytosol] + H+ [cytosol]. L arganine reversible transport via proton symport, encoded by WP_053350953.1.
- L-Aspartate [extracellular space] + 2 H+ [extracellular space] => L-Aspartate [cytosol] + 2 H+ [cytosol]. Aspartate transport via proton symport (2 H), encoded by WP_014391889.1.
- Benzoate [extracellular space] <=> Benzoate [cytosol]. Benzoate transport (diffusion), spontaneous (no gene).
- CO2 [extracellular space] <=> CO2 [cytosol]. CO2 transporter via diffusion, spontaneous (no gene).
- Deoxyuridine [extracellular space] + H+ [extracellular space] => Deoxyuridine [cytosol] + H+ [cytosol]. Deoxyuridine transport in via proton symport, no gene assigned.
- Fumarate [extracellular space] + 2 H+ [extracellular space] => Fumarate [cytosol] + 2 H+ [cytosol]. Fumarate transport via proton symport (2 H), encoded by WP_014391889.1.
- Reduced glutathione [extracellular space] => Reduced glutathione [cytosol]. Glutathione transport, no gene assigned.
- H2O [extracellular space] <=> H2O [cytosol]. H2O transport via diffusion, spontaneous (no gene).
- Hydrogen sulfide [extracellular space] <=> Hydrogen sulfide [cytosol]. H2St, spontaneous (no gene).
- Hypoxanthine [extracellular space] <=> Hypoxanthine [cytosol]. Hypoxanthine transport, no gene assigned.
- H+ [extracellular space] + Potassium [extracellular space] => H+ [cytosol] + Potassium [cytosol]. Potassium reversible transport  via proton symport, encoded by WP_053351133.1.
- 2 H+ [extracellular space] + L-Malate [extracellular space] => 2 H+ [cytosol] + L-Malate [cytosol]. Malate transport via proton symport (2 H), encoded by WP_014391889.1.
- H+ [extracellular space] + L-Methionine [extracellular space] <=> H+ [cytosol] + L-Methionine [cytosol]. L methionine reversible transport via proton symport, no gene assigned.
- Sodium [cytosol] + H+ [extracellular space] => H+ [cytosol] + Sodium [extracellular space]. Sodium proton antiporter  HNA is 11, encoded by WP_014392032.1 or WP_053350945.1.
- Ammonium [extracellular space] <=> Ammonium [cytosol]. Ammonia reversible transport, spontaneous (no gene).
- H+ [extracellular space] + NMN [extracellular space] => H+ [cytosol] + NMN [cytosol]. Nmntp, no gene assigned.
- O2 [extracellular space] <=> O2 [cytosol]. O2 transport  diffusion, spontaneous (no gene).
- Sodium [extracellular space] + (R)-Pantothenate [extracellular space] <=> Sodium [cytosol] + (R)-Pantothenate [cytosol]. Pantothenate sodium symporter, encoded by WP_045800362.1.
- H+ [extracellular space] + L-Proline [extracellular space] <=> H+ [cytosol] + L-Proline [cytosol]. L proline reversible transport via proton symport, encoded by WP_045800362.1 or WP_053350861.1.
- Sodium [extracellular space] + L-Proline [extracellular space] => Sodium [cytosol] + L-Proline [cytosol]. Na+/Proline-L symporter, encoded by WP_045800362.1.
- Spermidine [cytosol] + H+ [extracellular space] => H+ [cytosol] + Spermidine [extracellular space]. Spermidine transport out via proton antiport, encoded by WP_053351109.1.
- 2 H+ [extracellular space] + Succinate [extracellular space] => 2 H+ [cytosol] + Succinate [cytosol]. Succinate transport via proton symport (2 H), encoded by WP_014391889.1.
- H+ [extracellular space] + Succinate [extracellular space] <=> H+ [cytosol] + Succinate [cytosol]. Succinate transport via proton symport, encoded by WP_014391889.1.
- H+ [extracellular space] + Thiamin [extracellular space] => H+ [cytosol] + Thiamin [cytosol]. Thiamine transport in via proton symport, no gene assigned.

Genes: WP_053350861.1, WP_014392667.1, WP_053350953.1, WP_014391889.1, WP_053351133.1, WP_014392032.1, WP_053350945.1, WP_045800362.1, WP_053351109.1